Glycolate biosynthesis in Paracoccus sanguinis

Class: Organic acid metabolism. Proteins placed by automatic annotation (unreviewed entries).

Sub-pathway: glycolate from 2-phosphoglycolate
Step 1 of 1: phosphoglycolate phosphatase (EC 3.1.3.18). Genes: SAMN05444276_101743 (A0A1H2SUL0), SAMN05444276_102823 (A0A1H2YEC2)
  2-phosphoglycolate + H2O = glycolate + phosphate [RHEA:14369]
